Organism: Cervus elaphus hippelaphus. Proteins placed by automatic annotation (unreviewed entries).

Sub-pathway: myo-inositol from D-glucose 6-phosphate
Step 1 of 2: inositol-3-phosphate synthase (EC 5.5.1.4). Genes: Celaphus_00002960 (A0A212D200)
  D-glucose 6-phosphate = 1D-myo-inositol 3-phosphate [RHEA:10716]
Step 2 of 2: inositol-phosphate phosphatase (EC 3.1.3.25). Genes: Celaphus_00016469 (A0A212CES3)
  a myo-inositol phosphate + H2O = myo-inositol + phosphate [RHEA:24056]
Step 2 of 2: inositol-phosphate phosphatase (EC 3.1.3.25); D-galactose 1-phosphate phosphatase (EC 3.1.3.94). Genes: Celaphus_00017730 (A0A212C720)
  a myo-inositol phosphate + H2O = myo-inositol + phosphate [RHEA:24056]
  alpha-D-galactose 1-phosphate + H2O = D-galactose + phosphate [RHEA:29315]
  scyllo-inositol 1-phosphate + H2O = scyllo-inositol + phosphate [RHEA:82131]
  beta-D-fructose 1-phosphate + H2O = D-fructose + phosphate [RHEA:35603]
  D-glucose 6-phosphate + H2O = D-glucose + phosphate [RHEA:16689]

Pathway: myo-inositol biosynthesis (polyol metabolism) in Cervus elaphus hippelaphus.
